# Oxidative phosphorylation - Bacteroides uniformis
KEGG pathway bun00190
Organism: Bacteroides uniformis (Prokaryotes > Bacteria > Bacteroidota > Bacteroides)
Projected from a reference pathway through KEGG orthologs, so not all of it need apply to this organism.
Class: Metabolism > Energy metabolism

Reactions
* Succinate + Quinone => Fumarate + Hydroquinone. Quinone + Succinate <=> Hydroquinone + Fumarate (R02164, EC 1.3.5.1). Catalysed by succinate dehydrogenase flavoprotein subunit: sdhA (Bun01g_06430); succinate dehydrogenase iron-sulfur subunit: Bun01g_06440; succinate dehydrogenase cytochrome b subunit: Bun01g_06420.
* Ubiquinone + NADH + H+ => Ubiquinol + NAD+. Ubiquinone + NADH + H+ + 4 H+ <=> Ubiquinol + NAD+ + 4 H+ (R11945, EC 7.1.1.2). Catalysed by NADH-quinone oxidoreductase subunit A: nuoA (Bun01g_15710); NADH-quinone oxidoreductase subunit B: nuoB (Bun01g_15700); NADH-quinone oxidoreductase subunit H: nuoH (Bun01g_15680); NADH-quinone oxidoreductase subunit I: nuoI (Bun01g_15670); NADH-quinone oxidoreductase subunit J: Bun01g_15660; NADH-quinone oxidoreductase subunit K: nuoK (Bun01g_15650); NADH-quinone oxidoreductase subunit L: Bun01g_15640; NADH-quinone oxidoreductase subunit M: Bun01g_15630; NADH-quinone oxidoreductase subunit N: nuoN (Bun01g_15620); NADH-quinone oxidoreductase subunit C/D: nuoC (Bun01g_15690).

Other genes on the map
* Bun01g_27560: NADH dehydrogenase [K03885; EC 1.6.5.9]
* Bun01g_23520: cytochrome d ubiquinol oxidase subunit I [K00425; EC 7.1.1.7]
* Bun01g_23530: cytochrome D ubiquinol oxidase subunit II [K00426; EC 7.1.1.7]
* atpA_1 (Bun01g_26900): ATP synthase subunit alpha [K02111; EC 7.1.2.2, 7.2.2.1]
* atpD (Bun01g_26830): ATP synthase subunit beta [K02112; EC 7.1.2.2, 7.2.2.1]
* atpG (Bun01g_26910): ATP synthase gamma chain [K02115]
* atpH (Bun01g_26890): ATP synthase subunit delta [K02113]
* Bun01g_26840: hypothetical protein [K02114]
* atpB (Bun01g_26860): ATP synthase subunit a [K02108]
* atpF (Bun01g_26880): ATP synthase subunit b [K02109]
* atpE (Bun01g_26870): ATP synthase subunit c [K02110]
* atpA_2 (Bun01g_29880): V-type ATP synthase alpha chain [K02117; EC 7.1.2.2, 7.2.2.1]
* Bun01g_29870: ATP synthase subunit B [K02118]
* Bun01g_29860: ATP synthase subunit D [K02120]
* Bun01g_29900: hypothetical protein [K02121]
* Bun01g_29850: V-type ATP synthase subunit I [K02123]
* Bun01g_29840: V-type ATP synthase subunit K [K02124]
* ppk (Bun01g_37330): polyphosphate kinase [K00937; EC 2.7.4.1]

Modules complete in this genome
* F-type ATPase, prokaryotes and chloroplasts (M00157)
